modelc (27410/27410-2020-group-project-group-7_vibrio-natriegens): Exchange and demand reactions
Organism: Vibrio natriegens NBRC 15636 = ATCC 14048 = DSM 759
287 reactions.

Boundary reactions, extracellular space, enters the system: D-Glucose; O2.

Boundary reactions, extracellular space, both ways: H2O; H+; Chloride; Phosphate; Ammonium; Fe3+; Potassium; Calcium; Magnesium; Mn2+; Co2+; Zinc; Cu2+; Fe2+; Molybdate; Sulfate.

Boundary reactions, extracellular space, leaves the system: 1,4-alpha-D-glucan; 2',3'-Cyclic AMP; 2',3'-Cyclic CMP; 2',3'-Cyclic GMP; 2',3'-Cyclic UMP; Bicarbonate; 2 Hydroxymethyl phenol; L-Leucine; 3'-AMP; 3'-cmp; 3'-GMP; 3 Hydroxyphenylacetic acid; 3-Hydroxypropanoate; 3-Methylbutanoic acid; L-alanine-D-glutamate-meso-2,6-diaminoheptanedioate; 3'-UMP; 4-Hydroxy-benzyl alcohol; 4-Hydroxyphenylacetaldehyde; L-Alanine; L-alanine-D-glutamate-meso-2,6-diaminoheptanedioate-D-alanine; Dextrin; Starch; L-Arabinose; 4-Aminobutanoate; Acetaldehyde; N-Acetyl-D-galactosamine 1-phosphate; N-Acetyl-D-glucosamine 1-phosphate; N-Acetyl-D-glucosamine; Acetate; Choline; N-Acetyl-D-mannosamine; N-Acetylmuramate; O-Acetyl-L-serine; R Acetoin; Adenosine; Inosine; Adenine; Agmatine; 2-Oxoglutarate; L-Malate; D-Alanyl-D-alanine; L-Asparagine; L-Cysteine; D-Alanine; L-Glutamine; Glycine; L-Serine; L-Threonine; L-Arginine; Allantoin; AMP; Cys-Gly; Maltose; Maltotriose; N-Acetyl-D-glucosamine(anhydrous)N-Acetylmuramic acid; D Arabinose; Arbutin; L-Lysine; Ornithine; L-Aspartate; L-Phenylalanine; Arsenite; Arsenate; L-Proline; Cellobiose; Methanol; Alpha Methyl D glucoside; Beta Methylglucoside; Butanesulfonate; Butyrate (n-C4:0); Benzoate; Choline sulfate; N,N'-diacetylchitobiose; Citrate; Succinate; Formate; Cold adapted KDO(2)-lipid (A); Oxalate; CMP; CO2; Core oligosaccharide lipid A; L-Carnitine; Cu+; Hydrogen cyanide; Cyanate; L-Glutamate; Cytidine; Deoxyadenosine; Deoxyinosine; DAMP; Decanoate (n-C10:0); DCMP; Deoxycytidine; Dodecanoate (n-C12:0); 2-Dehydro-3-deoxy-D-gluconate; DGMP; Deoxyguanosine; DIMP; D-Lactate; Dimethyl sulfide; Dimethyl sulfoxide; DTMP; DUMP; Deoxyuridine; Phosphoethanolamine KDO(2)-lipid (A); D-Galacturonate; Hexadecanoate (n-C16:0); Hexadecenoate (n-C16:1); Octadecanoate (n-C18:0); Octadecenoate (n-C18:1); Tetradecanoate (n-C14:0); Ethanolamine; Ethanesulfonate; Ethanol; H2; Formaldehyde; Fe(III)dicitrate; Enterochelin; Fe-enterobactin; Formamide; D-Fructose; D-Fructuronate; L-Fucose; Fumarate; D-Glucose 1-phosphate; Sn-Glycero-3-phosphocholine; Sn-Glycero-3-phosphoethanolamine; Glycerophosphoglycerol; Sn-Glycero-3-phospho-1-inositol; Glycerophosphoserine; Alpha-D-Galactose 1-phosphate; D-Galactose; Beta D-Galactose; Galactomannan(n=4 repeat units mannose, alpha-1,4 man); Galactomannan(n=6 repeat units mannose, alpha-1,4 man); Galactitol; D-Glucosamine; Reduced glutathione; D-Gluconate; D-Glucuronate 1-phosphate; D-Glucuronate; Beta-1,3/1,4-glucan (Barley, n=6, Glc beta1->3,4 Glc); Beta-1,3/1,4-glucan (Barley, n=4, Glc beta1->3,4 Glc); Glycerol 3-phosphate; D-Glyceraldehyde; Glycine betaine; Glycerol 2-phosphate; Glycolate; Glycerol; GMP.

Boundary reactions, extracellular space, leaves the system: Guanosine; Hydrogen peroxide; Guanine; Hydrogen sulfide; 3-hydroxycinnamic acid; Protoheme; Hexanesulfonate; L-Histidine; L-Homoserine; 4-Hydroxyphenylacetate; 3-(3-hydroxy-phenyl)propionate; Hydroquinone; Hypoxanthine; Hexanoate (n-C6:0); Taurine; Isocitrate; L-Isoleucine; IMP; Indole; Myo-Inositol; Isethionic acid; KDO(2)-lipid IV(A); Lactose; L-alanine-D-glutamate; L-alanine-L-glutamate; KDO(2)-lipid (A); L-Lactate; Laminaribiose; L-Lyxose; Maltoheptaose; Maltohexaose; Maltopentaose; Maltotetraose; D-Mannose 1-phosphate; D-Mannose; 2(alpha-D-Mannosyl)-D-glycerate; Melibiose; L-Methionine; L Methionine S oxide; L methionine R oxide; D-Mannitol; Undecaprenyl diphosphate; Methanesulfonate; Nitrous oxide; Nicotinate; NMN; Nitrite; UMP; N Ribosylnicotinamide C11H15N2O5; Nitrate; Nitric oxide; Uridine; Octanoate (n-C8:0); Phenylacetaldehyde; Phenylacetic acid; (R)-Pantothenate; Propanal; Propionate (n-C3:0); 1-Propanol; Phenylpropanoate; L-Prolinylglycine; Putrescine; Pyridoxamine; Pyruvate; Quinate; UDPglucose; L-Tryptophan; L-Tyrosine; L-Valine; Raffinose; Ribitol; Spermidine; Thiocyanate; UDPgalactose; Urea; D-Ribose; L-Rhamnose; Salmochelin-S4-Fe-III; Salmochelin-S4; Salicin; D-Sorbitol; Shikimate; Sulfite; Sulfur; Sucrose; D-tartrate; Tetrathionate; Thiamin; Thymidine; Trimethylamine; Trimethylamine N-oxide; Toluene; Trehalose; Thiosulfate; Tetradecenoate (n-C14:1); Tyramine; UDP-N-acetyl-D-glucosamine; Undecaprenyl phosphate; UDP-N-acetyl-D-galactosamine; UDP-D-glucuronate; Uracil; Vanillate; Xanthine; Xanthosine 5'-phosphate; Xanthosine; Xylan (4 backbone units, 1 glcur side chain); Xylotriose; D-Xylose; Xylobiose; L-Xylulose.

Boundary reactions, cytosol, leaves the system: 2-Octaprenyl-6-hydroxyphenol; P-Cresol; 4-Hydroxy-benzyl alcohol; 5'-deoxyribose; Bis-molybdopterin guanine dinucleotide; Heme O; 4-hydroxy-5-methyl-3(2H)-furanone; Lipoate (protein bound); Siroheme.